Organism: Homo sapiens

Components:
KCNAB3 (Voltage-gated potassium channel subunit beta-3, UniProt O43448)
KCNA3 (Potassium voltage-gated channel subfamily A member 3, UniProt P22001)
KCNAB2 (Voltage-gated potassium channel subunit beta-2, UniProt Q13303)
KCNAB1 (Voltage-gated potassium channel subunit beta-1, UniProt Q14722)
HDAC6 (Protein deacetylase HDAC6, UniProt Q9UBN7)

hu.MAP: huMAP3_14401.1
Evidence: machine learning method evidence used in automatic assertion (ECO:0008004)

Complex: Predicted complex HDAC6-KCNA3-KCNAB1-KCNAB2 and others
Complex Portal accession: CPX-17348